Thiamine diphosphate biosynthesis in Solilutibacter pythonis

Class: Cofactor biosynthesis. Proteins placed by automatic annotation (unreviewed entries).

Sub-pathway: thiamine phosphate from 4-amino-2-methyl-5-diphosphomethylpyrimidine and 4-methyl-5-(2-phosphoethyl)-thiazole
Step 1 of 1: thiamine phosphate synthase (EC 2.5.1.3). Genes: hemL (EBB59_12685, A0A3M2HK11)
  2-(2-carboxy-4-methylthiazol-5-yl)ethyl phosphate + 4-amino-2-methyl-5-(diphosphooxymethyl)pyrimidine + 2 H(+) = thiamine phosphate + CO2 + diphosphate [RHEA:47848]
  2-[(2R,5Z)-2-carboxy-4-methylthiazol-5(2H)-ylidene]ethyl phosphate + 4-amino-2-methyl-5-(diphosphooxymethyl)pyrimidine + 2 H(+) = thiamine phosphate + CO2 + diphosphate [RHEA:47844]
  4-methyl-5-(2-phosphooxyethyl)-thiazole + 4-amino-2-methyl-5-(diphosphooxymethyl)pyrimidine + H(+) = thiamine phosphate + diphosphate [RHEA:22328]

Sub-pathway: thiamine diphosphate from thiamine phosphate
Step 1 of 1: thiamine-phosphate kinase (EC 2.7.4.16). Genes: thiL (EBB59_03370, A0A3M2HYR3)
  thiamine phosphate + ATP = thiamine diphosphate + ADP [RHEA:15913]

Not placed at a step:
Member: phosphomethylpyrimidine synthase (EC 4.1.99.17). Genes: thiC (EBB59_06020, A0A3M2I4R3)
  5-amino-1-(5-phospho-beta-D-ribosyl)imidazole + S-adenosyl-L-methionine = 4-amino-2-methyl-5-(phosphooxymethyl)pyrimidine + CO + 5'-deoxyadenosine + formate + L-methionine + 3 H(+) [RHEA:24840]
Member: thiazole synthase (EC 2.8.1.10). Genes: thiG (EBB59_08815, A0A3M2HS02)
  [ThiS sulfur-carrier protein]-C-terminal-Gly-aminoethanethioate + 2-iminoacetate + 1-deoxy-D-xylulose 5-phosphate = [ThiS sulfur-carrier protein]-C-terminal Gly-Gly + 2-[(2R,5Z)-2-carboxy-4-methylthiazol-5(2H)-ylidene]ethyl phosphate + 2 H2O + H(+) [RHEA:26297]
Other members. Genes: thiD (EBB59_07335, A0A3M2I1F6)
